Organism: Utricularia gibba
Source: MapMan bin assignment (PLAZA 5.0)

Genes assigned to this bin (1):
- unitig_899.g14780

MapMan bin: DNA damage response > homologous recombination repair (HR) > BRCC DNA-damage response complex > component BRCC36
Identifier: 14.3.2.2
Parent bin: DNA damage response > homologous recombination repair (HR) > BRCC DNA-damage response complex
